Organism: Streptomyces noursei. Proteins placed by automatic annotation (unreviewed entries).

Member: pyridoxal 5'-phosphate synthase (glutamine hydrolyzing) (EC 4.3.3.6). Genes: pdxS (AOB60_12055, A0A2N8PK54)
  aldehydo-D-ribose 5-phosphate + D-glyceraldehyde 3-phosphate + L-glutamine = pyridoxal 5'-phosphate + L-glutamate + phosphate + 3 H2O + H(+) [RHEA:31507]
Member: pyridoxal 5'-phosphate synthase (glutamine hydrolyzing) (EC 4.3.3.6); glutaminase (EC 3.5.1.2). Genes: pdxT (AOB60_12050, A0A2N8PK87)
  aldehydo-D-ribose 5-phosphate + D-glyceraldehyde 3-phosphate + L-glutamine = pyridoxal 5'-phosphate + L-glutamate + phosphate + 3 H2O + H(+) [RHEA:31507]
  L-glutamine + H2O = L-glutamate + NH4(+) [RHEA:15889]

Pathway: pyridoxal 5'-phosphate biosynthesis (cofactor biosynthesis) in Streptomyces noursei.
